F1LX35
Organism: Rattus norvegicus (translated from human by orthology)
Identifier: F1LX35

Regulation collected from pathway and interaction resources:
A6IWR8 activates F1LX35 [CellChatDB, CellPhoneDB, CellTalkDB, DIP, EMBRACE, Fantom5, Guide2Pharma, HINT, HPMR, HPRD, ICELLNET, IntAct, KEGG, Lit-BM-17, Ramilowski2015, SIGNOR, SPIKE, STRING, UniProt, Wang, connectomeDB2020, iTALK, scConnect; PMID 10801128, 10956646, 10880535, 11239407, 11, 17145710]
Tnfsf13 activates F1LX35 [CellChatDB, CellPhoneDB, CellTalkDB, Fantom5, Guide2Pharma, HPMR, HPRD, ICELLNET, KEGG, Ramilowski2015, SIGNOR, SPIKE, UniProt, Wang, connectomeDB2020, iTALK; PMID 10956646, 11239407, 17145710]
Cd70 acts on F1LX35 [CellTalkDB; PMID 32103204]
Signalling regulators without a cited paper, each activates F1LX35: Anp32b, Dtl [KEGG]
Foxp3 regulates transcription of F1LX35 [HTRIdb; PMID 20554955]
Binding partners, no direction known: A0A8I5ZR21 [HINT, HuRI, IntAct; PMID 25910212, 32296183]; Camlg [HINT, HPRD, InnateDB, Lit-BM-17; PMID 20676093, 9311921, 10880535]; Myd88 [InnateDB, IntAct; PMID 20676093]; Traf2 [HINT, HPRD, InnateDB, Lit-BM-17, SPIKE; PMID 10880535, 20676093, 20184394, 16713569]; Traf5 [HINT, HPRD, InnateDB, Lit-BM-17; PMID 10880535, 20676093]; Traf6 [HINT, HPRD, InnateDB, Lit-BM-17; PMID 10880535, 20676093]